C5-Branched dibasic acid metabolism - Zobellia laminariae
KEGG pathway zla00660
Organism: Zobellia laminariae (Prokaryotes > Bacteria > Bacteroidota > Zobellia)
Projected from a reference pathway through KEGG orthologs, so not all of it need apply to this organism.
Only part of this genome's gene assignments is listed here.
Class: Metabolism > Carbohydrate metabolism

Reactions
* (R)-2-Methylmalate <=> 2-Methylmaleate. (R)-2-Methylmalate <=> 2-Methylmaleate + H2O (R03896, EC 4.2.1.35). Catalysed by 3-isopropylmalate/(R)-2-methylmalate dehydratase small subunit: leuD (Q5W13_22050).
* 2-Methylmaleate <=> D-erythro-3-Methylmalate. 2-Methylmaleate + H2O <=> D-erythro-3-Methylmalate (R03898, EC 4.2.1.35). Catalysed by 3-isopropylmalate/(R)-2-methylmalate dehydratase small subunit: leuD.
* D-erythro-3-Methylmalate <=> 2-Oxobutanoate. 2-Oxobutanoate + CO2 + NADH + H+ <=> D-erythro-3-Methylmalate + NAD+ (R00994, EC 1.1.1.85). Catalysed by 3-isopropylmalate dehydrogenase: leuB (Q5W13_22060).
* Pyruvate => (S)-2-Acetolactate. (S)-2-Acetolactate + CO2 <=> 2 Pyruvate (R00226, EC 2.2.1.6). Catalysed by acetolactate synthase I/III small subunit: ilvN (Q5W13_22085).
